Clusters of the STRING functional association network
Organism: Nelumbo nucifera

Mitotic Telophase/Cytokinesis, and Smc5-Smc6 complex: LOC104587041, LOC104586140, LOC104586818, LOC104587885, LOC104591666, LOC104593334, LOC104588878, LOC104594261, LOC104589955, LOC104590136, LOC104596073, LOC104598842, LOC104595307, LOC104599486, LOC104597022, LOC104601191, LOC104597399, LOC104598515, LOC104603531, LOC104604020, LOC104603322, LOC104600877, LOC104601389, LOC104601190, LOC104604884, LOC104606005, LOC104607366, LOC104604795, LOC104609947, LOC104612959, LOC104586447, LOC104597362, LOC104610712, LOC104585916
Mitotic Telophase/Cytokinesis: LOC104587041, LOC104586140, LOC104586818, LOC104587885, LOC104591666, LOC104593334, LOC104588878, LOC104594261, LOC104596073, LOC104598842, LOC104595307, LOC104597022, LOC104601191, LOC104597399, LOC104603322, LOC104600877, LOC104601389, LOC104601190, LOC104612959, LOC104586447, LOC104597362, LOC104610712, LOC104585916
Mitotic Telophase/Cytokinesis: LOC104587041, LOC104586140, LOC104586818, LOC104587885, LOC104591666, LOC104593334, LOC104588878, LOC104594261, LOC104598842, LOC104595307, LOC104597022, LOC104601191, LOC104600877, LOC104601389, LOC104601190, LOC104612959, LOC104597362, LOC104610712
Mitotic Telophase/Cytokinesis: LOC104587041, LOC104591666, LOC104593334, LOC104588878, LOC104594261, LOC104598842, LOC104595307, LOC104601191, LOC104600877, LOC104601389, LOC104612959, LOC104597362
Cohesin complex: LOC104591666, LOC104598842, LOC104595307, LOC104600877, LOC104597362
Smc5-Smc6 complex, and Nucleosomal DNA binding: LOC104589955, LOC104590136, LOC104599486, LOC104598515, LOC104603531, LOC104604020, LOC104604884, LOC104606005, LOC104607366, LOC104609947
Smc5-Smc6 complex: LOC104589955, LOC104590136, LOC104599486, LOC104598515, LOC104603531
Processing and activation of SUMO, and SUMO transferase activity: LOC104585672, LOC104586018, LOC104587182, LOC104586016, LOC104591884, LOC104591613, LOC104593469, LOC104590459, LOC104595488, LOC104594792, LOC104592847, LOC104594162, LOC104594104, LOC104598965, LOC104601719, LOC104602710, LOC104604231, LOC104604791, LOC104604025, LOC104606930, LOC104606522, LOC104611913, LOC104611441, LOC104609432, LOC104606165, LOC104612782, LOC104611426, LOC104611445
Processing and activation of SUMO, and SUMO transferase activity: LOC104586018, LOC104587182, LOC104586016, LOC104591884, LOC104591613, LOC104593469, LOC104590459, LOC104595488, LOC104594792, LOC104592847, LOC104594104, LOC104598965, LOC104601719, LOC104602710, LOC104604791, LOC104604025, LOC104606930, LOC104611913, LOC104611441, LOC104609432, LOC104606165, LOC104611426, LOC104611445
SUMOylation of transcription factors, and Ulp1 protease family, C-terminal catalytic domain: LOC104586018, LOC104587182, LOC104586016, LOC104591613, LOC104593469, LOC104590459, LOC104595488, LOC104594792, LOC104592847, LOC104594104, LOC104598965, LOC104601719, LOC104602710, LOC104604791, LOC104604025, LOC104606930, LOC104611913, LOC104606165
SUMOylation of transcription factors, and SUMO activating enzyme complex: LOC104586018, LOC104586016, LOC104593469, LOC104590459, LOC104595488, LOC104594792, LOC104592847, LOC104594104, LOC104601719, LOC104602710, LOC104604791, LOC104604025, LOC104606930
Protein sumoylation: LOC104586018, LOC104586016, LOC104593469, LOC104592847, LOC104601719, LOC104606930
DNA topoisomerase I, and Tyrosyl-DNA phosphodiesterase: LOC104585672, LOC104594162, LOC104604231, LOC104606522, LOC104612782
Mixed, incl. DNA topoisomerase 2, TOPRIM domain, and Pentapeptide repeats (9 copies): LOC104585888, LOC104587720, LOC104605363, LOC104610436, LOC104597002, LOC104597381
Transcriptional Coactivator p15 (PC4), and Single-strand binding protein family: LOC104588988, LOC104596665, LOC104601044, LOC104603069, LOC104604034, LOC104606666, LOC104605832
PKMTs methylate histone lysines, and Structural constituent of chromatin: LOC104586249, LOC104588045, LOC104588821, LOC104590330, LOC104590342, LOC104586625, LOC104592685, LOC104589356, LOC104593398, LOC104589549, LOC104590239, LOC104595058, LOC104591914, LOC104592897, LOC104597491, LOC104594264, LOC104593934, LOC104594083, LOC104598418, LOC104599302, LOC104599297, LOC104595796, LOC104599434, LOC104598779, LOC104599285, LOC104603591, LOC104599879, LOC104604008, LOC104600331, LOC104603460, LOC104604911, LOC104604802, LOC104605200, LOC104601735, LOC104605522, LOC104604581, LOC104605844, LOC104606812, LOC104606710, LOC104607600, LOC104608182, LOC104609550, LOC104609777, LOC104606324, LOC104610188, LOC104610213, LOC104606674, LOC104606919, LOC104610276, LOC104610499, LOC104611675, LOC104608645, LOC104612426, LOC104609356, LOC104610999, LOC104612433, LOC104613111, LOC104613399, LOC104607568
Mixed, incl. PKMTs methylate histone lysines, and Histone H3/CENP-A: LOC104586249, LOC104588045, LOC104588821, LOC104590330, LOC104586625, LOC104592685, LOC104589356, LOC104593398, LOC104595058, LOC104597491, LOC104594264, LOC104593934, LOC104594083, LOC104598418, LOC104595796, LOC104599434, LOC104598779, LOC104603591, LOC104599879, LOC104604008, LOC104600331, LOC104603460, LOC104604911, LOC104604802, LOC104605200, LOC104601735, LOC104605522, LOC104604581, LOC104605844, LOC104606812, LOC104606710, LOC104607600, LOC104608182, LOC104609550, LOC104609777, LOC104606324, LOC104610188, LOC104610213, LOC104606674, LOC104606919, LOC104610276, LOC104610499, LOC104611675, LOC104608645, LOC104609356, LOC104610999, LOC104612433, LOC104613399, LOC104607568
PKMTs methylate histone lysines, and Histone H3/CENP-A: LOC104586249, LOC104588045, LOC104590330, LOC104592685, LOC104589356, LOC104597491, LOC104594264, LOC104594083, LOC104599879, LOC104604008, LOC104603460, LOC104604802, LOC104605200, LOC104605522, LOC104605844, LOC104606812, LOC104607600, LOC104606324, LOC104610188, LOC104610213, LOC104606674, LOC104606919, LOC104611675, LOC104608645, LOC104609356, LOC104610999, LOC104613399, LOC104607568
Mixed, incl. Set1C/COMPASS complex, and Bromo adjacent homology domain: LOC104588045, LOC104589356, LOC104597491, LOC104594083, LOC104599879, LOC104604008, LOC104603460, LOC104604802, LOC104605200, LOC104605522, LOC104605844, LOC104606812, LOC104607600, LOC104606324, LOC104610188, LOC104610213, LOC104606919, LOC104611675, LOC104609356, LOC104610999, LOC104613399, LOC104607568
Mixed, incl. Set1C/COMPASS complex, and Bromo adjacent homology domain: LOC104589356, LOC104597491, LOC104594083, LOC104603460, LOC104604802, LOC104605200, LOC104605522, LOC104606812, LOC104607600, LOC104606324, LOC104610188, LOC104610213, LOC104606919, LOC104611675, LOC104609356, LOC104613399, LOC104607568
Mixed, incl. Set1C/COMPASS complex, and FY-rich domain, N-terminal region: LOC104589356, LOC104603460, LOC104604802, LOC104605200, LOC104605522, LOC104606812, LOC104607600, LOC104606324, LOC104606919, LOC104611675, LOC104609356, LOC104613399
Mixed, incl. Retinoblastoma-binding protein 5/Swd1, and Histone methyltransferase complex subunit ASH2: LOC104605200, LOC104606812, LOC104607600, LOC104606324, LOC104606919, LOC104611675, LOC104613399
Bromo adjacent homology domain, and Plus-3 domain: LOC104597491, LOC104594083, LOC104610188, LOC104610213, LOC104607568
Mixed, incl. PcG protein complex, and Transcriptional Regulation by E2F6: LOC104588821, LOC104586625, LOC104593398, LOC104595058, LOC104593934, LOC104598418, LOC104595796, LOC104599434, LOC104598779, LOC104603591, LOC104600331, LOC104604911, LOC104601735, LOC104604581, LOC104606710, LOC104608182, LOC104609550, LOC104610276, LOC104610499, LOC104612433
Mixed, incl. CXC domain, and Polycomb protein, VEFS-Box: LOC104586625, LOC104595058, LOC104593934, LOC104598418, LOC104595796, LOC104598779, LOC104604911, LOC104601735, LOC104606710, LOC104610499
PcG protein complex, and Polycomb protein, VEFS-Box: LOC104586625, LOC104595058, LOC104598779, LOC104604911, LOC104610499
Chromo shadow domain, and E3 ubiquitin protein ligase DRIP1-like: LOC104593398, LOC104599434, LOC104608182, LOC104609550, LOC104610276, LOC104612433
Mixed, incl. COMM domain, and Snf2, ATP coupling domain: LOC104590342, LOC104589549, LOC104590239, LOC104592897, LOC104612426, LOC104613111
Nucleosome core, and NAP-like superfamily: LOC104585751, LOC104585752, LOC104586644, LOC104591431, LOC104587324, LOC104588163, LOC104592339, LOC104594615, LOC104598998, LOC104595312, LOC104598151, LOC104597413, LOC104600656, LOC104600689, LOC104604599, LOC104604939
NAP-like superfamily, and Nucleosome core: LOC104585751, LOC104585752, LOC104586644, LOC104591431, LOC104587324, LOC104592339, LOC104594615, LOC104598151, LOC104600656, LOC104600689, LOC104604939
NAP-like superfamily, and Histone 2A: LOC104586644, LOC104592339, LOC104594615, LOC104598151, LOC104604939
Mixed, incl. DNA replication-dependent chromatin assembly, and CAF-1 complex: LOC104587946, LOC104590262, LOC104594096, LOC104598226, LOC104600836, LOC104601993, LOC104604415, LOC104604430, LOC104604257, LOC104608301, LOC104613365
Mixed, incl. H4 histone acetyltransferase activity, and Chromatin remodeling at centromere: LOC104600836, LOC104601993, LOC104604415, LOC104604430, LOC104604257
Lysine degradation: LOC104589448, LOC104585741, LOC104588683, LOC104591863, LOC104591934, LOC104599923, LOC104600986, LOC104604951, LOC104602742, LOC104608545
Protein SET DOMAIN GROUP 2, C-terminal, and Double-stranded methylated DNA binding: LOC104585741, LOC104591863, LOC104591934, LOC104604951, LOC104608545
Mixed, incl. Histone deacetylation, and Methyl-CpG binding domain: LOC104586949, LOC104587562, LOC104587396, LOC104586870, LOC104586951, LOC104587900, LOC104591476, LOC104593108, LOC104593926, LOC104594344, LOC104596134, LOC104594807, LOC104595207, LOC104599197, LOC104599649, LOC104596135, LOC104600719, LOC104601400, LOC104601621, LOC104602459, LOC104599130, LOC104603338, LOC104604635, LOC104602158, LOC104602664, LOC104602690, LOC104603043, LOC104603688, LOC104603975, LOC104603858, LOC104604329, LOC104607997, LOC104609060, LOC104606711, LOC104607425, LOC104607529, LOC104611639, LOC104609048, LOC104610057, LOC104600748, LOC104602426, LOC104585968
Mixed, incl. Histone deacetylation, and Methyl-CpG binding domain: LOC104586949, LOC104587562, LOC104587396, LOC104586870, LOC104586951, LOC104587900, LOC104591476, LOC104593108, LOC104593926, LOC104594344, LOC104596134, LOC104594807, LOC104599197, LOC104599649, LOC104596135, LOC104600719, LOC104601400, LOC104601621, LOC104602459, LOC104599130, LOC104603338, LOC104602158, LOC104602664, LOC104603043, LOC104603688, LOC104603975, LOC104603858, LOC104604329, LOC104607997, LOC104609060, LOC104606711, LOC104607425, LOC104607529, LOC104609048, LOC104600748, LOC104602426, LOC104585968
Histone deacetylation, and HMGB9-like, ARID/BRIGHT DNA binding domain: LOC104586949, LOC104587562, LOC104587396, LOC104586870, LOC104586951, LOC104591476, LOC104593108, LOC104594344, LOC104596134, LOC104594807, LOC104599649, LOC104596135, LOC104600719, LOC104601400, LOC104599130, LOC104603338, LOC104602158, LOC104602664, LOC104603043, LOC104603688, LOC104603975, LOC104603858, LOC104604329, LOC104607997, LOC104609060, LOC104606711, LOC104607425, LOC104607529, LOC104609048, LOC104600748, LOC104602426, LOC104585968
Histone deacetylation, and HMGB9-like, ARID/BRIGHT DNA binding domain: LOC104586949, LOC104587562, LOC104587396, LOC104586951, LOC104591476, LOC104593108, LOC104594344, LOC104594807, LOC104596135, LOC104600719, LOC104601400, LOC104599130, LOC104603338, LOC104602664, LOC104603043, LOC104603688, LOC104603975, LOC104603858, LOC104604329, LOC104607997, LOC104609060, LOC104606711, LOC104607425, LOC104607529, LOC104609048, LOC104600748, LOC104585968
Histone deacetylase activity, and HMGB9-like, ARID/BRIGHT DNA binding domain: LOC104586949, LOC104587562, LOC104587396, LOC104593108, LOC104594344, LOC104600719, LOC104603338, LOC104603043, LOC104603688, LOC104603975, LOC104603858, LOC104604329, LOC104607997, LOC104606711, LOC104607529, LOC104585968
